Valine, leucine and isoleucine biosynthesis - Planococcus glaciei
KEGG pathway pgq00290
Organism: Planococcus glaciei (Prokaryotes > Bacteria > Bacilli > Planococcus)
Derived from the reference map by orthology, which does not show that the pathway is active here.
Class: Metabolism > Amino acid metabolism

Valine/isoleucine biosynthesis, pyruvate => valine / 2-oxobutanoate => isoleucine (module M00019, partly present):
(1) Pyruvate => (S)-2-Acetolactate. (S)-2-Acetolactate + CO2 <=> 2 Pyruvate (R00226, EC 2.2.1.6). Catalysed by acetolactate synthase I/III small subunit: ilvN (FK545_07940).
(2) (S)-2-Acetolactate <=> 3-Hydroxy-3-methyl-2-oxobutanoic acid (R05071, EC 1.1.1.86). Catalysed by ketol-acid reductoisomerase: ilvC (FK545_07945).
(3) 3-Hydroxy-3-methyl-2-oxobutanoic acid <=> (R)-2,3-Dihydroxy-3-methylbutanoate. (R)-2,3-Dihydroxy-3-methylbutanoate + NADP+ <=> 3-Hydroxy-3-methyl-2-oxobutanoic acid + NADPH + H+ (R04440, EC 1.1.1.86). Catalysed by ketol-acid reductoisomerase: ilvC.
Alternative to steps 2-3: (S)-2-Acetolactate => (R)-2,3-Dihydroxy-3-methylbutanoate. (R)-2,3-Dihydroxy-3-methylbutanoate + NADP+ <=> (S)-2-Acetolactate + NADPH + H+ (R04439, EC 1.1.1.86). Catalysed by ketol-acid reductoisomerase: ilvC.
(4) (R)-2,3-Dihydroxy-3-methylbutanoate => 3-Methyl-2-oxobutanoic acid. Reaction R04441. No gene is listed for this step.
(5) 3-Methyl-2-oxobutanoic acid => L-Valine. L-Valine + 2-Oxoglutarate <=> 3-Methyl-2-oxobutanoic acid + L-Glutamate (R01214, EC 2.6.1.42). Catalysed by branched-chain amino acid aminotransferase: ilvE (FK545_07930).
(6) New starting compound: 2-Oxobutanoate => (S)-2-Aceto-2-hydroxybutanoate. Pyruvate + 2-Oxobutanoate <=> (S)-2-Aceto-2-hydroxybutanoate + CO2 (R08648, EC 2.2.1.6). Catalysed by acetolactate synthase I/III small subunit: ilvN.
(7) (S)-2-Aceto-2-hydroxybutanoate <=> (R)-3-Hydroxy-3-methyl-2-oxopentanoate (R05069, EC 1.1.1.86). Catalysed by ketol-acid reductoisomerase: ilvC.
(8) (R)-3-Hydroxy-3-methyl-2-oxopentanoate <=> (R)-2,3-Dihydroxy-3-methylpentanoate. (R)-2,3-Dihydroxy-3-methylpentanoate + NADP+ <=> (R)-3-Hydroxy-3-methyl-2-oxopentanoate + NADPH + H+ (R05068, EC 1.1.1.86). Catalysed by ketol-acid reductoisomerase: ilvC.
(9) (R)-2,3-Dihydroxy-3-methylpentanoate => (S)-3-Methyl-2-oxopentanoic acid. Reaction R05070. No gene is listed for this step.
(10) (S)-3-Methyl-2-oxopentanoic acid => L-Isoleucine. L-Isoleucine + 2-Oxoglutarate <=> (S)-3-Methyl-2-oxopentanoic acid + L-Glutamate (R02199, EC 2.6.1.42). Catalysed by branched-chain amino acid aminotransferase: ilvE.

Further reactions:
D-erythro-3-Methylmalate => 2-Oxobutanoate. 2-Oxobutanoate + CO2 + NADH + H+ <=> D-erythro-3-Methylmalate + NAD+ (R00994, EC 1.1.1.85). Catalysed by 3-isopropylmalate dehydrogenase: leuB (FK545_07955).
(2R,3S)-3-Isopropylmalate <=> (2S)-2-Isopropyl-3-oxosuccinate. (2R,3S)-3-Isopropylmalate + NAD+ <=> (2S)-2-Isopropyl-3-oxosuccinate + NADH + H+ (R04426, EC 1.1.1.85). Catalysed by 3-isopropylmalate dehydrogenase: leuB.
3-Methyl-2-oxobutanoic acid => L-Valine. L-Valine + H2O + NAD+ <=> 3-Methyl-2-oxobutanoic acid + Ammonia + NADH + H+ (R01434, EC 1.4.1.9). Catalysed by leucine dehydrogenase: FK545_16235.
(S)-3-Methyl-2-oxopentanoic acid => L-Isoleucine. L-Isoleucine + NAD+ + H2O <=> (S)-3-Methyl-2-oxopentanoic acid + Ammonia + NADH + H+ (R02196, EC 1.4.1.9). Catalysed by leucine dehydrogenase: FK545_16235.
L-Leucine <=> 4-Methyl-2-oxopentanoate. L-Leucine + H2O + NAD+ <=> 4-Methyl-2-oxopentanoate + Ammonia + NADH + H+ (R01088, EC 1.4.1.9). Catalysed by leucine dehydrogenase: FK545_16235.
L-Leucine <=> 4-Methyl-2-oxopentanoate. L-Leucine + 2-Oxoglutarate <=> 4-Methyl-2-oxopentanoate + L-Glutamate (R01090, EC 2.6.1.42). Catalysed by branched-chain amino acid aminotransferase: ilvE.
